Clusters of the STRING functional association network
Organism: Arabidopsis thaliana

Glycosyl hydrolase family 85 , and DYW domain: Dl3556W, ENGASE1, F10A12.26, PCMP-H69, ENGASE2
Mostly uncharacterized, incl. Regulation of protein localization to cell surface, and Self-incompatibility: A7REE9_ARATH, A7REF0_ARATH, A8MQK2_ARATH, A8MQY6_ARATH, A8MRP7_ARATH, A8MS52_ARATH, A8MS77_ARATH, B3H464_ARATH, B3H4C6_ARATH, B3H4E3_ARATH, B3H4Q8_ARATH, B3H4R3_ARATH, B3H4R7_ARATH, B3H4W2_ARATH, B3H4Y8_ARATH, B3H4Z4_ARATH, B3H528_ARATH, B3H5A3_ARATH, B3H5A7_ARATH, B3H5B6_ARATH, B3H5C9_ARATH, B3H5M8_ARATH, B3H5N8_ARATH, B3H5Z6_ARATH, B3H633_ARATH, B3H649_ARATH, B3H681_ARATH, B3H6B4_ARATH, B3H6E2_ARATH, B3H6E8_ARATH, B3H6H1_ARATH, B3H6V8_ARATH, B3H713_ARATH, B3H770_ARATH, B3H7B9_ARATH, B3H7D1_ARATH, B3H7D7_ARATH, B3H7M5_ARATH, F4IUB3_ARATH, F4JFZ6_ARATH, F4JI58_ARATH, F4JKT1_ARATH, SPH2, F4K4F5_ARATH, F8F16.100, T15F16, T14A11, T6A9.33, Q3EAY3_ARATH, Q8S8Q0_ARATH, SPH9, MBA10.5, MOD1.17, LECRK91, T27K22.17, F5F19.3
Mostly uncharacterized, incl. Regulation of protein localization to cell surface, and Positive regulation of hydrogen peroxide metabolic process: A7REE9_ARATH, A7REF0_ARATH, A8MQK2_ARATH, A8MQY6_ARATH, A8MRP7_ARATH, A8MS52_ARATH, A8MS77_ARATH, B3H464_ARATH, B3H4C6_ARATH, B3H4E3_ARATH, B3H4Q8_ARATH, B3H4R3_ARATH, B3H4R7_ARATH, B3H4W2_ARATH, B3H4Z4_ARATH, B3H528_ARATH, B3H5A7_ARATH, B3H5B6_ARATH, B3H5C9_ARATH, B3H5M8_ARATH, B3H5N8_ARATH, B3H5Z6_ARATH, B3H633_ARATH, B3H649_ARATH, B3H681_ARATH, B3H6E2_ARATH, B3H6E8_ARATH, B3H6H1_ARATH, B3H6V8_ARATH, B3H713_ARATH, B3H770_ARATH, B3H7B9_ARATH, B3H7D1_ARATH, B3H7D7_ARATH, B3H7M5_ARATH, F4IUB3_ARATH, F4JFZ6_ARATH, F4JKT1_ARATH, SPH2, F4K4F5_ARATH, F8F16.100, T15F16, T14A11, T6A9.33, Q3EAY3_ARATH, Q8S8Q0_ARATH, MBA10.5, MOD1.17, LECRK91, T27K22.17, F5F19.3
Mostly uncharacterized, incl. Regulation of protein localization to cell surface, and Positive regulation of hydrogen peroxide metabolic process: A7REE9_ARATH, A7REF0_ARATH, A8MRP7_ARATH, A8MS52_ARATH, A8MS77_ARATH, B3H464_ARATH, B3H4C6_ARATH, B3H4E3_ARATH, B3H4R3_ARATH, B3H4R7_ARATH, B3H4W2_ARATH, B3H4Z4_ARATH, B3H528_ARATH, B3H5A7_ARATH, B3H5B6_ARATH, B3H5C9_ARATH, B3H5M8_ARATH, B3H5N8_ARATH, B3H5Z6_ARATH, B3H633_ARATH, B3H649_ARATH, B3H681_ARATH, B3H6E2_ARATH, B3H6E8_ARATH, B3H6H1_ARATH, B3H6V8_ARATH, B3H713_ARATH, B3H770_ARATH, B3H7B9_ARATH, B3H7D1_ARATH, B3H7D7_ARATH, B3H7M5_ARATH, F4JFZ6_ARATH, F4JKT1_ARATH, SPH2, F4K4F5_ARATH, F8F16.100, T15F16, T14A11, T6A9.33, Q3EAY3_ARATH, Q8S8Q0_ARATH, MBA10.5, MOD1.17, LECRK91, T27K22.17
Mostly uncharacterized, incl. Regulation of protein localization to cell surface, and Positive regulation of hydrogen peroxide metabolic process: A7REE9_ARATH, A7REF0_ARATH, A8MS52_ARATH, A8MS77_ARATH, B3H464_ARATH, B3H4C6_ARATH, B3H4E3_ARATH, B3H4R3_ARATH, B3H4R7_ARATH, B3H4W2_ARATH, B3H4Z4_ARATH, B3H528_ARATH, B3H5A7_ARATH, B3H5B6_ARATH, B3H5C9_ARATH, B3H5N8_ARATH, B3H5Z6_ARATH, B3H633_ARATH, B3H649_ARATH, B3H681_ARATH, B3H6E2_ARATH, B3H6E8_ARATH, B3H6H1_ARATH, B3H713_ARATH, B3H770_ARATH, B3H7D1_ARATH, B3H7D7_ARATH, B3H7M5_ARATH, F4JFZ6_ARATH, F4JKT1_ARATH, SPH2, F4K4F5_ARATH, F8F16.100, T14A11, T6A9.33, Q3EAY3_ARATH, Q8S8Q0_ARATH, MBA10.5, MOD1.17, LECRK91, T27K22.17
Mostly uncharacterized, incl. Positive regulation of hydrogen peroxide metabolic process, and Regulation of protein localization to cell surface: A7REE9_ARATH, A8MS52_ARATH, A8MS77_ARATH, B3H4C6_ARATH, B3H4E3_ARATH, B3H4R3_ARATH, B3H4R7_ARATH, B3H4W2_ARATH, B3H4Z4_ARATH, B3H528_ARATH, B3H5B6_ARATH, B3H5N8_ARATH, B3H5Z6_ARATH, B3H633_ARATH, B3H649_ARATH, B3H681_ARATH, B3H6E8_ARATH, B3H6H1_ARATH, B3H713_ARATH, B3H770_ARATH, B3H7D1_ARATH, B3H7D7_ARATH, B3H7M5_ARATH, F4JFZ6_ARATH, F4JKT1_ARATH, SPH2, F4K4F5_ARATH, F8F16.100, T14A11, T6A9.33, Q3EAY3_ARATH, Q8S8Q0_ARATH, MBA10.5, MOD1.17, LECRK91, T27K22.17
Mostly uncharacterized, incl. Positive regulation of hydrogen peroxide metabolic process, and Regulation of protein localization to cell surface: A7REE9_ARATH, A8MS52_ARATH, A8MS77_ARATH, B3H4C6_ARATH, B3H4E3_ARATH, B3H4R3_ARATH, B3H4R7_ARATH, B3H4W2_ARATH, B3H4Z4_ARATH, B3H528_ARATH, B3H5B6_ARATH, B3H5N8_ARATH, B3H5Z6_ARATH, B3H633_ARATH, B3H649_ARATH, B3H681_ARATH, B3H6E8_ARATH, B3H6H1_ARATH, B3H713_ARATH, B3H770_ARATH, B3H7D1_ARATH, B3H7D7_ARATH, F4JKT1_ARATH, SPH2, F4K4F5_ARATH, F8F16.100, T14A11, Q3EAY3_ARATH, Q8S8Q0_ARATH, MBA10.5, LECRK91
Mostly uncharacterized, incl. Positive regulation of hydrogen peroxide metabolic process, and Histone deacetylase activity: A7REE9_ARATH, A8MS77_ARATH, B3H4C6_ARATH, B3H4E3_ARATH, B3H4R7_ARATH, B3H4W2_ARATH, B3H4Z4_ARATH, B3H528_ARATH, B3H5B6_ARATH, B3H5N8_ARATH, B3H5Z6_ARATH, B3H633_ARATH, B3H681_ARATH, B3H6E8_ARATH, B3H6H1_ARATH, B3H770_ARATH, B3H7D1_ARATH, B3H7D7_ARATH, F4JKT1_ARATH, SPH2, F8F16.100, T14A11, Q3EAY3_ARATH, Q8S8Q0_ARATH, MBA10.5, LECRK91
Mostly uncharacterized, incl. Histone deacetylase activity: A7REE9_ARATH, B3H4E3_ARATH, B3H4R7_ARATH, B3H4W2_ARATH, B3H5B6_ARATH, B3H5N8_ARATH, B3H5Z6_ARATH, B3H633_ARATH, B3H770_ARATH, B3H7D7_ARATH, F4JKT1_ARATH, F8F16.100
Uncharacterized: B3H4C6_ARATH, B3H4Z4_ARATH, B3H528_ARATH, B3H6E8_ARATH, B3H6H1_ARATH, B3H7D1_ARATH, T14A11
Mixed, incl. Endoplasmic reticulum lumen, and N-glycan trimming in the ER and Calnexin/Calreticulin cycle: HGL1, GCS1, HSP70-17, Dl4825c, S2P, CRT1, CRT3, BZIP17, PDIL2-1, PDIL2-3, CNX1, UGGT, SBT6.1, T2I1_50, CRT2, BIP2, AERO2, GCS2, BIP3, PDIL1-3, IRE1B, SDF2, PDIL5-2, NAC089, IRE1A, BZIP60, AERO1, MNS4, PSL4, PSL5, BIP1, P58IPK, ERDJ3B, F-ATMBP, MHK10.11, PDIL1-2, HSP90-7, MNS5, PDIL1-1
Mixed, incl. Endoplasmic reticulum lumen, and ERO1-like superfamily: HSP70-17, Dl4825c, S2P, CRT1, CRT3, BZIP17, PDIL2-1, PDIL2-3, CNX1, UGGT, SBT6.1, T2I1_50, CRT2, BIP2, AERO2, BIP3, PDIL1-3, IRE1B, SDF2, PDIL5-2, NAC089, IRE1A, BZIP60, AERO1, MNS4, BIP1, P58IPK, ERDJ3B, PDIL1-2, HSP90-7, MNS5, PDIL1-1
Endoplasmic reticulum lumen, and ERO1-like superfamily: HSP70-17, CRT1, CRT3, PDIL2-1, PDIL2-3, CNX1, UGGT, T2I1_50, CRT2, BIP2, AERO2, PDIL1-3, SDF2, PDIL5-2, AERO1, MNS4, BIP1, P58IPK, ERDJ3B, PDIL1-2, HSP90-7, MNS5, PDIL1-1
Calreticulin family, and Endoplasmic reticulum chaperone complex: HSP70-17, CRT1, CRT3, CNX1, UGGT, T2I1_50, CRT2, BIP2, MNS4, BIP1, HSP90-7, MNS5, PDIL1-1
Endoplasmic reticulum chaperone complex, and Calreticulin: HSP70-17, CRT1, CRT2, BIP2, BIP1, HSP90-7
Sulfotransferase domain, and Golgi trans cisterna: F10M10.190, Q6NM29_ARATH, SOT2, SOT3, SOT13
Mostly uncharacterized, incl. Metal-thiolate cluster, and Tapetum specific TAP35/TAP44: ESF1.3, ESF1.2, B3H532_ARATH, B3H5B2_ARATH, B3H5F1_ARATH, B3H5Q7_ARATH, B3H600_ARATH, B3H6I0_ARATH, B3H7C7_ARATH, T23J18.35, F4IZ43_ARATH, F4J5F2_ARATH, F4JHJ3_ARATH, MT3, KCS11, CYP82C3, ESFL6, MT2A, MT1A, CUTA, MT4A, Q0V817_ARATH, Q1G3A0_ARATH, Q1G3G4_ARATH, Q1G3I3_ARATH, MT1B, MT1C, MT2B, EXPA6, ECS1, MT4B, F11C18.11, T8O18.5, SOT11, NSP5, Q93ZI5_ARATH, F15M7.19, MFC16.22, T27I15_190, HIPP21, MWF20.20, MWF20.16, EMB2743, T5P19_10, T23A1.10, MBF1A, F13B15.2, F25I24.230, F9F13.70, T32A16.40, F10A12.18, ASG1-2
Mixed, incl. Metal-thiolate cluster, and Tapetum specific TAP35/TAP44: ESF1.3, ESF1.2, B3H532_ARATH, B3H5B2_ARATH, B3H5F1_ARATH, B3H5Q7_ARATH, B3H600_ARATH, B3H6I0_ARATH, B3H7C7_ARATH, F4IZ43_ARATH, F4J5F2_ARATH, F4JHJ3_ARATH, MT3, ESFL6, MT2A, MT1A, CUTA, MT4A, Q0V817_ARATH, Q1G3A0_ARATH, Q1G3G4_ARATH, Q1G3I3_ARATH, MT1B, MT1C, MT2B, MT4B, F11C18.11, T8O18.5, Q93ZI5_ARATH, MFC16.22, HIPP21, MWF20.20, EMB2743, F25I24.230, F9F13.70, T32A16.40
Mostly uncharacterized, incl. Tapetum specific TAP35/TAP44, and Embryo surrounding factor 1, brassicaceae: ESF1.3, ESF1.2, B3H532_ARATH, B3H5B2_ARATH, B3H5F1_ARATH, B3H5Q7_ARATH, B3H600_ARATH, B3H6I0_ARATH, B3H7C7_ARATH, F4IZ43_ARATH, F4J5F2_ARATH, F4JHJ3_ARATH, ESFL6, Q0V817_ARATH, Q1G3A0_ARATH, Q1G3G4_ARATH, F11C18.11, Q93ZI5_ARATH, MFC16.22, MWF20.20, EMB2743, F25I24.230, F9F13.70, T32A16.40
Uncharacterized: B3H532_ARATH, B3H5B2_ARATH, B3H5F1_ARATH, B3H5Q7_ARATH, B3H600_ARATH, B3H6I0_ARATH, B3H7C7_ARATH, F4IZ43_ARATH, F4J5F2_ARATH, F4JHJ3_ARATH, Q0V817_ARATH, Q1G3A0_ARATH, Q1G3G4_ARATH, F11C18.11, Q93ZI5_ARATH, MWF20.20
Uncharacterized: B3H532_ARATH, B3H5F1_ARATH, B3H5Q7_ARATH, B3H600_ARATH, B3H6I0_ARATH, B3H7C7_ARATH, F4J5F2_ARATH, F4JHJ3_ARATH, Q1G3G4_ARATH, F11C18.11
Calreticulin family, and Protein demannosylation: CRT3, CNX1, UGGT, T2I1_50, MNS4, MNS5
Uncharacterized: B3H5B2_ARATH, F4IZ43_ARATH, Q0V817_ARATH, Q1G3A0_ARATH, Q93ZI5_ARATH, MWF20.20
Metal-thiolate cluster, and SODIUM POTASSIUM ROOT DEFECTIVE 2/3: MT3, MT2A, MT1A, CUTA, MT4A, Q1G3I3_ARATH, MT1C, MT2B, MT4B, T8O18.5, HIPP21
Metal-thiolate cluster: MT1A, MT4A, MT1C, MT2B, MT4B
Mostly uncharacterized, incl. Calcium load-activated calcium channel, and Multiprotein bridging factor 1: T23J18.35, CYP82C3, EXPA6, ECS1, SOT11, NSP5, F15M7.19, T27I15_190, MWF20.16, T5P19_10, T23A1.10, MBF1A
Mixed, incl. Calcium load-activated calcium channel, and Universal stress protein PHOS32/34: T23J18.35, SOT11, F15M7.19, T27I15_190, T23A1.10
Mixed, incl. AtC3H46-like, RNA recognition motif, and Filament-like plant protein: AT3G21100, MUD12.10, T8P19.60, F6G3.160, T28I24.20
Mixed, incl. Protein of unknown function DUF3287, and Zinc finger: F4JG15_ARATH, F4JGI5_ARATH, F4JGI6_ARATH, F4JGI7_ARATH, F4JGJ5_ARATH, F4JGK4_ARATH, F4JJC8_ARATH
Mostly uncharacterized, incl. Protein of unknown function DUF3287, and Regulation of protein localization to cell surface: A7REE4_ARATH, A8MR37_ARATH, A8MRC5_ARATH, A8MRJ5_ARATH, A8MRQ2_ARATH, B3H5Q5_ARATH, B3H759_ARATH, F4IB55_ARATH, F4IRE1_ARATH, F6F22.8, F4IU76_ARATH, F4J135_ARATH, F4J1R8_ARATH, F4J2W7_ARATH, F4J412_ARATH, F4J496_ARATH, F4J922_ARATH, F4JA79_ARATH, F4JBG0_ARATH, F4JGB0_ARATH, F4JGJ0_ARATH, F4JNP7_ARATH, Dl4830c, T26D22.30, F4K4D0_ARATH, F4KA24_ARATH, Q3E7T9_ARATH, Q3EAP6_ARATH, F16N3.39, F1I21.16, CBSDUF2, Q5XVB9_ARATH, T32G9.39, T7O23.21, F8D11.10, MLO11, K21P3.13, MDA7.12, K21C13.22, F18P9_150, T26C19.18, F15K19.8, T24I21.3, F25I24.30, T12G13.110, T12H17.40, F7H1.4, T1O16.2, T13E11.8
Mostly uncharacterized, incl. rRNA (cytosine-C5-)-methyltransferase activity, and Domain of unknown function DUF223: A7REE4_ARATH, A8MR37_ARATH, A8MRC5_ARATH, A8MRJ5_ARATH, A8MRQ2_ARATH, B3H5Q5_ARATH, B3H759_ARATH, F4IB55_ARATH, F4IU76_ARATH, F4J135_ARATH, F4J1R8_ARATH, F4J2W7_ARATH, F4J412_ARATH, F4J496_ARATH, F4JA79_ARATH, F4JBG0_ARATH, F4JGB0_ARATH, F4JGJ0_ARATH, F4JNP7_ARATH, Dl4830c, F4K4D0_ARATH, F4KA24_ARATH, Q3E7T9_ARATH, Q3EAP6_ARATH, F16N3.39, F1I21.16, CBSDUF2, T32G9.39, T7O23.21, F8D11.10, MLO11, MDA7.12, K21C13.22, T26C19.18, T24I21.3, T12G13.110, F7H1.4, T1O16.2, T13E11.8
Mostly uncharacterized, incl. rRNA (cytosine-C5-)-methyltransferase activity, and RRM in Demeter: B3H5Q5_ARATH, F4IU76_ARATH, F4J1R8_ARATH, F4J2W7_ARATH, F4J412_ARATH, F4J496_ARATH, F4JNP7_ARATH, Dl4830c, F4K4D0_ARATH, Q3EAP6_ARATH, F16N3.39, F1I21.16, CBSDUF2, T7O23.21, F8D11.10, MLO11, MDA7.12, K21C13.22, T26C19.18, T24I21.3, F7H1.4
Mostly uncharacterized, incl. rRNA (cytosine-C5-)-methyltransferase activity, and RRM in Demeter: B3H5Q5_ARATH, F4J1R8_ARATH, F4J2W7_ARATH, F4JNP7_ARATH, Dl4830c, F4K4D0_ARATH, Q3EAP6_ARATH, F16N3.39, F1I21.16, CBSDUF2, T7O23.21, MLO11, MDA7.12, K21C13.22, T26C19.18, T24I21.3
Mostly uncharacterized, incl. Cathepsin propeptide inhibitor domain (I29): F4J1R8_ARATH, F4J2W7_ARATH, F4K4D0_ARATH, Q3EAP6_ARATH, F16N3.39, F1I21.16, T7O23.21, MDA7.12, T26C19.18, T24I21.3
Uncharacterized: F4J1R8_ARATH, Q3EAP6_ARATH, T7O23.21, MDA7.12, T24I21.3
Mostly uncharacterized, incl. Domain of unknown function DUF223, and Protein of unknown function DUF3287: A7REE4_ARATH, A8MR37_ARATH, A8MRC5_ARATH, A8MRJ5_ARATH, A8MRQ2_ARATH, B3H759_ARATH, F4IB55_ARATH, F4J135_ARATH, F4JA79_ARATH, F4JBG0_ARATH, F4JGB0_ARATH, F4JGJ0_ARATH, F4KA24_ARATH, Q3E7T9_ARATH, T32G9.39, T12G13.110, T1O16.2, T13E11.8
ERO1-like superfamily, and Protein disulphide isomerase: PDIL2-1, AERO2, PDIL1-3, AERO1, PDIL1-2
Mostly uncharacterized, incl. Domain of unknown function DUF223, and Regulation of protein localization to cell surface: A7REE4_ARATH, A8MR37_ARATH, A8MRQ2_ARATH, F4IB55_ARATH, F4J135_ARATH, F4JGB0_ARATH, F4KA24_ARATH, Q3E7T9_ARATH, T32G9.39, T12G13.110, T1O16.2
Mostly uncharacterized, incl. Domain of unknown function DUF223: A7REE4_ARATH, F4IB55_ARATH, F4JGB0_ARATH, F4KA24_ARATH, Q3E7T9_ARATH, T12G13.110
Mixed, incl. Meiosis regulator and mRNA stability factor 1, and Plant self-incompatibility protein S1: F6F22.8, T26D22.30, Q5XVB9_ARATH, K21P3.13, F25I24.30
